Phospholipid metabolism in Hyphomonas polymorpha PS728

Class: Lipid metabolism. Proteins placed by automatic annotation (unreviewed entries).

Member: acyl phosphate:glycerol-3-phosphate acyltransferase (EC 2.3.1.275). Genes: plsY (HPO_07217, A0A062VF71)
  an acyl phosphate + sn-glycerol 3-phosphate = a 1-acyl-sn-glycero-3-phosphate + phosphate [RHEA:34075]
Member: phosphate acyltransferase (EC 2.3.1.274). Genes: plsX (HPO_03289, A0A062VMF6)
  a fatty acyl-[ACP] + phosphate = an acyl phosphate + holo-[ACP] [RHEA:42292]
